Carbohydrate metabolism > nucleotide sugar biosynthesis > UDP-N-acetylglucosamine biosynthesis
Cucumis sativus L., MapMan bin assignment (PLAZA 5.0)

Identifier: 3.13.9
Parent bin: Carbohydrate metabolism > nucleotide sugar biosynthesis
Child terms with annotated genes: Carbohydrate metabolism > nucleotide sugar biosynthesis > UDP-N-acetylglucosamine biosynthesis > de novo biosynthesis (4); Carbohydrate metabolism > nucleotide sugar biosynthesis > UDP-N-acetylglucosamine biosynthesis > salvage biosynthesis (2)

Carbohydrate metabolism > nucleotide sugar biosynthesis > UDP-N-acetylglucosamine biosynthesis > de novo biosynthesis (4):
- CsaV3_2G010560
- CsaV3_1G038770
- CsaV3_6G052860
- CsaV3_3G037280

Carbohydrate metabolism > nucleotide sugar biosynthesis > UDP-N-acetylglucosamine biosynthesis > salvage biosynthesis (2):
- CsaV3_4G007480
- CsaV3_4G032170
